# O-Antigen nucleotide sugar biosynthesis - Caldithrix abyssi
KEGG pathway caby00541
Organism: Caldithrix abyssi (Prokaryotes > Bacteria > Calditrichota > Caldithrix)
Derived from the reference map by orthology, which does not show that the pathway is active here.
Class: Metabolism > Glycan biosynthesis and metabolism

The O-antigen is a repetitive glycan polymer with a repeat unit of two to six sugar residues, and comprises the outermost and immunogenic domain of the lipopolysaccharide (map00540). Most of the sugar residues are derived from nucleotide sugars and the genes for their biosynthesis seem to be well conserved among Gram-negative bacterial species. They include UDP-sugars synthesized from Glc-1P via UDP-Glc or from GlcNAc-1P via UDP-GlcNAc, GDP-sugars synthesized from Fru-6P via GDP-Man, and dTDP-sugars and CDP-sugars synthesized from Glc-1P via dTDP-Glc and CDP-Glc, respectively. CMP-sugars are also synthesized from UDP-GlcNAc. The O-antigen nucleotide sugar biosynthesis genes often form gene clusters with glycosyltransferase genes and other processing genes such as for translocation and polymerization.

dTDP-L-Rha biosynthesis, Glc-1P => dTDP-L-Rha (module M00793, complete in this genome):
1. D-Glucose 1-phosphate => dTDP-glucose. dTTP + D-Glucose 1-phosphate <=> Diphosphate + dTDP-glucose (R02328, EC 2.7.7.24). Catalysed by glucose-1-phosphate thymidylyltransferase: Cabys_3363.
2. dTDP-glucose => dTDP-4-oxo-6-deoxy-D-glucose. dTDP-glucose <=> dTDP-4-oxo-6-deoxy-D-glucose + H2O (R06513, EC 4.2.1.46). Catalysed by dTDP-glucose 4,6-dehydratase: Cabys_2330.
3. dTDP-4-oxo-6-deoxy-D-glucose <=> dTDP-4-dehydro-beta-L-rhamnose (R06514, EC 5.1.3.13). Catalysed by dTDP-4-dehydrorhamnose 3,5-epimerase: Cabys_1013.
4. dTDP-4-dehydro-beta-L-rhamnose => dTDP-L-rhamnose. dTDP-L-rhamnose + NADP+ <=> dTDP-4-dehydro-beta-L-rhamnose + NADPH + H+ (R02777, EC 1.1.1.133). Catalysed by dTDP-4-dehydrorhamnose reductase: Cabys_3718, Cabys_3708.

UDP-L-FucNAc biosynthesis, UDP-GlcNAc => UDP-L-FucNAc (module M00923, complete in this genome):
1. UDP-N-acetyl-alpha-D-glucosamine => UDP-2-acetamido-2,6-dideoxy-beta-L-arabino-hexos-4-ulose. UDP-N-acetyl-alpha-D-glucosamine <=> UDP-2-acetamido-2,6-dideoxy-beta-L-arabino-hexos-4-ulose + H2O (R09697, EC 4.2.1.115). Catalysed by UDP-N-acetylglucosamine 4,6-dehydratase: Cabys_3400.
2. UDP-2-acetamido-2,6-dideoxy-beta-L-arabino-hexos-4-ulose <=> UDP-2-acetamido-2,6-dideoxy-beta-L-lyxo-4-hexulose (R12553, EC 1.1.1.367). Catalysed by UDP-2-acetamido-2,6-beta-L-arabino-hexul-4-ose reductase: Cabys_3398.
3. UDP-2-acetamido-2,6-dideoxy-beta-L-lyxo-4-hexulose => UDP-2-acetamido-2,6-dideoxy-beta-L-talose. UDP-2-acetamido-2,6-dideoxy-beta-L-lyxo-4-hexulose + NADPH + H+ <=> UDP-2-acetamido-2,6-dideoxy-beta-L-talose + NADP+ (R12552, EC 1.1.1.367). Catalysed by UDP-2-acetamido-2,6-beta-L-arabino-hexul-4-ose reductase: Cabys_3398.
4. UDP-2-acetamido-2,6-dideoxy-beta-L-talose <=> UDP-N-acetyl-beta-L-fucosamine (R10676, EC 5.1.3.28). Catalysed by UDP-N-acetyl-L-fucosamine synthase: Cabys_3396.

UDP-GalNAcA biosynthesis, UDP-GlcNAc => UDP-GalNAcA (module M01036, partly present):
1. UDP-N-acetyl-alpha-D-glucosamine => UDP-N-acetyl-2-amino-2-deoxy-D-glucuronate. UDP-N-acetyl-alpha-D-glucosamine + 2 NAD+ + H2O <=> UDP-N-acetyl-2-amino-2-deoxy-D-glucuronate + 2 NADH + 2 H+ (R00421, EC 1.1.1.136). Catalysed by UDP-N-acetyl-D-glucosamine dehydrogenase: Cabys_2468.
2. UDP-N-acetyl-2-amino-2-deoxy-D-glucuronate <=> UDP-N-acetyl-D-galactosaminuronic acid (R08706, EC 5.1.3.45). Catalysed by UDP-N-acetylglucosamine/UDP-N-acetyl-alpha-D-glucosaminouronate 4-epimerase: Cabys_766.
3. From the substrate of step 1: UDP-N-acetyl-alpha-D-glucosamine <=> UDP-N-acetyl-D-galactosamine (R00418, EC 5.1.3.7). Catalysed by UDP-N-acetylglucosamine/UDP-N-acetyl-alpha-D-glucosaminouronate 4-epimerase: Cabys_766.
4. UDP-N-acetyl-D-galactosamine => UDP-N-acetyl-D-galactosaminuronic acid. Reaction R06894. No gene is listed for this step.

UDP-ManNAc3NAcA biosynthesis, UDP-GlcNAc => UDP-ManNAc3NAcA (module M01035, partly present):
1. UDP-N-acetyl-alpha-D-glucosamine => UDP-N-acetyl-2-amino-2-deoxy-D-glucuronate. Reaction R00421 (Cabys_2468), as in step 1 of module M01036.
2. UDP-N-acetyl-2-amino-2-deoxy-D-glucuronate => UDP-2-acetamido-2-deoxy-alpha-D-ribo-hex-3-uluronate. UDP-N-acetyl-2-amino-2-deoxy-D-glucuronate + NAD+ <=> UDP-2-acetamido-2-deoxy-alpha-D-ribo-hex-3-uluronate + NADH + H+ (R10140, EC 1.1.1.335). Catalysed by UDP-N-acetyl-2-amino-2-deoxyglucuronate dehydrogenase: Cabys_972.
3. UDP-2-acetamido-2-deoxy-alpha-D-ribo-hex-3-uluronate => UDP-2-acetamido-3-amino-2,3-dideoxy-alpha-D-glucuronate. Reaction R10141. No gene is listed for this step.
4. UDP-2-acetamido-3-amino-2,3-dideoxy-alpha-D-glucuronate => UDP-2,3-diacetamido-2,3-dideoxy-alpha-D-glucuronate. Acetyl-CoA + UDP-2-acetamido-3-amino-2,3-dideoxy-alpha-D-glucuronate <=> CoA + UDP-2,3-diacetamido-2,3-dideoxy-alpha-D-glucuronate (R10100, EC 2.3.1.201). Catalysed by UDP-2-acetamido-3-amino-2,3-dideoxy-glucuronate N-acetyltransferase: Cabys_3435.
5. UDP-2,3-diacetamido-2,3-dideoxy-alpha-D-glucuronate => UDP-2,3-diacetamido-2,3-dideoxy-alpha-D-mannuronate. Reaction R09600. No gene is listed for this step.

Further reactions:
UDP-glucose => UDP-glucuronate. UDP-glucose + H2O + 2 NAD+ <=> UDP-glucuronate + 2 NADH + 2 H+ (R00286, EC 1.1.1.22). Catalysed by UDPglucose 6-dehydrogenase: Cabys_2469.
dTDP-4-oxo-6-deoxy-D-glucose => dTDP-4-amino-4,6-dideoxy-D-galactose. dTDP-4-amino-4,6-dideoxy-D-galactose + 2-Oxoglutarate <=> dTDP-4-oxo-6-deoxy-D-glucose + L-Glutamate (R04438, EC 2.6.1.59). Catalysed by dTDP-4-amino-4,6-dideoxygalactose transaminase: Cabys_1094.
GDP-4-dehydro-6-deoxy-D-mannose => GDP-4-amino-4,6-dideoxy-alpha-D-mannose. GDP-4-amino-4,6-dideoxy-alpha-D-mannose + 2-Oxoglutarate <=> GDP-4-dehydro-6-deoxy-D-mannose + L-Glutamate (R10460, EC 2.6.1.102). Catalysed by perosamine synthetase: Cabys_1640.
UDP-N-acetyl-alpha-D-glucosamine <=> UDP-N-acetyl-D-mannosamine (R00420, EC 5.1.3.14). Catalysed by UDP-N-acetylglucosamine 2-epimerase (non-hydrolysing): Cabys_3453.
D-Mannose 1-phosphate <=> GDP-mannose. GTP + D-Mannose 1-phosphate <=> Diphosphate + GDP-mannose (R00885, EC 2.7.7.13). Catalysed by mannose-1-phosphate guanylyltransferase: Cabys_827.

Other genes on the map:
Cabys_3944: UDP-galactose 4-epimerase [K01784; EC 5.1.3.2]
Cabys_1533: UDP-glucose 4-epimerase [K01784; EC 5.1.3.2]
Cabys_1587: mannose-6-phosphate isomerase, type 1 [K01809; EC 5.3.1.8]
Cabys_3212: phosphomannomutase [K01840; EC 5.4.2.8]

Compounds on the reference map, across all species:
UDP-glucose; UDP-N-acetyl-alpha-D-glucosamine; UDP-alpha-D-galactose; D-Fructose 6-phosphate; GDP-mannose; D-Glucose 1-phosphate; CMP-N-acetylneuraminate; UDP-glucuronate; UDP-N-acetyl-D-galactosamine; N-Acetylneuraminate; D-Mannose 6-phosphate; GDP-L-fucose; CDP-glucose; UDP-D-galacturonate; D-Mannose 1-phosphate; N-Acetyl-D-mannosamine; dTDP-4-dehydro-beta-L-rhamnose; dTDP-glucose; UDP-N-acetyl-D-mannosamine; CDP-4-dehydro-6-deoxy-D-glucose; GDP-4-dehydro-6-deoxy-D-mannose; CDP-abequose; UDP-L-iduronate; GDP-6-deoxy-D-talose; GDP-6-deoxy-D-mannose; dTDP-6-deoxy-beta-L-talose; dTDP-L-rhamnose; CDP-3,6-dideoxy-D-glucose; CDP-3,6-dideoxy-D-mannose; UDP-alpha-D-galactofuranose; dTDP-4-amino-4,6-dideoxy-D-glucose; CDP-4-dehydro-3,6-dideoxy-D-glucose; dTDP-4-amino-4,6-dideoxy-D-galactose; N-Acetyl-alpha-D-glucosamine 1-phosphate; UDP-N-acetyl-2-amino-2-deoxy-D-glucuronate; UDP-2-acetamido-4-dehydro-2,6-dideoxyglucose; UDP-2-acetamido-4-amino-2,4,6-trideoxy-alpha-D-glucose; dTDP-4-acetamido-4,6-dideoxy-D-glucose; UDP-N-acetyl-D-mannosaminouronate; dTDP-D-fucose; dTDP-4-oxo-6-deoxy-D-glucose; dTDP-3-oxo-6-deoxy-D-glucose; dTDP-3-amino-3,6-dideoxy-D-glucose; UDP-N-acetyl-D-galactosaminuronic acid; CDP-4-dehydro-3,6-dideoxy-D-glucose epimer; CDP-ascarylose; UDP-2,3-diacetamido-2,3-dideoxy-alpha-D-glucuronate; UDP-2,3-diacetamido-2,3-dideoxy-alpha-D-mannuronate; UDP-2-acetamido-2,6-dideoxy-beta-L-arabino-hexos-4-ulose; dTDP-3-amino-3,6-dideoxy-alpha-D-galactopyranose; dTDP-3-dehydro-6-deoxy-alpha-D-galactopyranose; UDP-4-amino-4,6-dideoxy-N-acetyl-beta-L-altrosamine; UDP-2,4-bis(acetamido)-2,4,6-trideoxy-beta-L-altropyranose; 2,4-Bis(acetamido)-2,4,6-trideoxy-beta-L-altropyranose; Pseudaminic acid; CMP-pseudaminic acid; dTDP-3-acetamido-3,6-dideoxy-alpha-D-galactopyranose; UDP-2-acetamido-3-amino-2,3-dideoxy-alpha-D-glucuronate; UDP-2-acetamido-2-deoxy-alpha-D-ribo-hex-3-uluronate; dTDP-4-acetamido-4,6-dideoxy-alpha-D-galactose; GDP-4-dehydro-3,6-dideoxy-alpha-D-mannose; GDP-beta-L-colitose; GDP-4-amino-4,6-dideoxy-alpha-D-mannose; GDP-4-acetamido-4,6-dideoxy-alpha-D-mannose; dTDP-alpha-D-fucofuranose; UDP-2-acetamido-2,6-dideoxy-beta-L-talose; UDP-2-acetamido-2,6-dideoxy-beta-L-lyxo-4-hexulose; UDP-N-acetyl-beta-L-fucosamine; UDP-2-acetamido-2-deoxy-alpha-D-galacturonamide; UDP-2,3-dideoxy-2-acetamido-3-acetamidino-alpha-D-mannuronic acid; UDP-2-acetamido-4-(D-alanylamino)-2,4,6-trideoxy-alpha-D-glucopyranose; UDP-2-acetamido-4-(D-alanylamino)-2,4,6-trideoxy-alpha-D-mannopyranose; 2-Acetamido-4-(D-alanylamino)-2,4,6-trideoxy-D-mannopyranose; 5-N-Acetyl-7-N-(D-alanyl)-legionaminic acid; CMP-5-N-acetyl-7-N-(D-alanyl)-legionaminic acid; UDP-2,4-diacetamido-2,4,6-trideoxy-beta-L-idose; UDP-2,4-diacetamido-2,4,6-trideoxy-beta-L-gulose; 2,4-Diacetamido-2,4,6-trideoxy-beta-L-gulose; 5,7-Diacetamido-3,5,7,9-tetradeoxy-L-glycero-D-galacto-non-2-ulosonic acid; CMP-5,7-diacetamido-3,5,7,9-tetradeoxy-L-glycero-D-galacto-non-2-ulosonic acid; dTDP-3-acetamido-3,6-dideoxy-alpha-D-glucose; UDP-2-acetamido-2,6-dideoxy-beta-L-mannose; UDP-2-acetamido-2,6-dideoxy-beta-L-glucose; UDP-2-acetamido-2,6-dideoxy-alpha-D-galactose; UDP-2-acetamido-2,6-dideoxy-alpha-D-glucose; UDP-2,6-dideoxy-2-acetamidino-beta-L-galactose; UDP-4-amino-4,6-dideoxy-N-acetyl-beta-L-idosamine; GDP-N-formyl-alpha-D-perosamine; UDP-2-acetamido-4-amino-2,4,6-trideoxy-D-galactose; UDP-2-acetamido-2-deoxy-L-altruronic acid

Modules complete in this genome:
CMP-KDO biosynthesis, ribulose-5P => CMP-KDO (M00063)
ADP-LDmanHep biosynthesis, sedoheptulose-7P => ADP-LDmanHep (M00064)
dTDP-L-Rha biosynthesis, Glc-1P => dTDP-L-Rha (M00793)
UDP-L-FucNAc biosynthesis, UDP-GlcNAc => UDP-L-FucNAc (M00923)

Related pathways:
Amino sugar and nucleotide sugar metabolism
